Organism: Anopheles dirus. Proteins placed by automatic annotation (unreviewed entries).

Sub-pathway: L-arginine from L-ornithine and carbamoyl phosphate
Step 2 of 3: argininosuccinate synthase (EC 6.3.4.5). Genes: ADIR003110 (A0A182N639)
  L-citrulline + L-aspartate + ATP = 2-(N(omega)-L-arginino)succinate + AMP + diphosphate + H(+) [RHEA:10932]

Pathway: L-arginine biosynthesis (amino-acid biosynthesis) in Anopheles dirus.
